A KEGG organism pathway
Organism: Aerococcus urinaeequi (Prokaryotes > Bacteria > Bacilli > Aerococcus)
Projected from a reference pathway through KEGG orthologs, so not all of it need apply to this organism.

## Genes
APT62_09055: preprotein translocase subunit SecE [K03073]
APT62_05360: preprotein translocase subunit SecG [K03075]
APT62_08180: preprotein translocase subunit SecY [K03076]
APT62_03625: preprotein translocase subunit YajC [K03210]
APT62_00105: hypothetical protein [K03217]
APT62_06550: hypothetical protein [K03217]
APT62_01180: preprotein translocase subunit SecA [K03070; EC 7.4.2.8]
APT62_03250: signal recognition particle-docking protein FtsY [K03110]
APT62_03290: signal recognition particle [K03106; EC 3.6.5.4]

Name of this pathway: Bacterial secretion system - Aerococcus urinaeequi
KEGG pathway aui03070
Class: Environmental Information Processing > Membrane transport

Gram-negative bacteria secrete a wide range of proteins whose functions include biogenesis of organelles, such as pilli and flagella, nutrient acquisition, virulence, and efflux of drugs and other toxins. Six distinct secretion systems have been shown to mediate protein export through the inner and outer membranes of Gram-negative bacteria. These pathways are highly conserved throughout the Gram-negative bacterial species. In Gram-positive bacteria, secreted proteins are commonly translocated across the single membrane by the Sec pathway or the two-arginine (Tat) pathway.
